Pathway: Biosynthesis of various plant secondary metabolites - Corynebacterium renale
KEGG pathway crl00999
Organism: Corynebacterium renale (Prokaryotes > Bacteria > Actinomycetota > Corynebacterium)
The steps and any description are KEGG's general ones. This genome's genes are matched to them by orthology.
Class: Metabolism > Biosynthesis of other secondary metabolites

Reactions
- L-Methionine => S-Adenosyl-L-methionine. Orthophosphate + Diphosphate + S-Adenosyl-L-methionine <=> ATP + L-Methionine + H2O (R00177, EC 2.5.1.6). Catalysed by S-adenosylmethionine synthetase: metK (NCTC7448_01984).
- cis-beta-D-Glucosyl-2-hydroxycinnamate => cis-2-Hydroxycinnamate. cis-beta-D-Glucosyl-2-hydroxycinnamate + H2O <=> cis-2-Hydroxycinnamate + D-Glucose (R04998, EC 3.2.1.21). Catalysed by beta-glucosidase: bglX (NCTC7448_01445).
